Amino Acid Metabolism in Streptomyces lincolnensis NRRL 2936
Subsystem of EMBL GEMs Streptomyces lincolnensis NRRL 2936, a genome-scale metabolic model of Streptomyces lincolnensis NRRL 2936. It holds 3 reactions and 5 genes.
The model file names no subsystems; reactions are grouped by the subsystem or pathway that their identifiers have in BiGG, VMH, KEGG or MetaCyc, so a group may be only a fragment of its pathway.

1. L-alanine dehydrogenase (ALAD_L), EC 1.4.1.1
   L-Alanine + H2O + Nicotinamide adenine dinucleotide → H+ + Nicotinamide adenine dinucleotide - reduced + Ammonium + Pyruvate  (cytosol)
   Genes: WP_067429951.1

2. Ornithine transacetylase (ORNTAC), EC 2.3.1.35
   N2-Acetyl-L-ornithine + L-Glutamate ⇌ N-Acetyl-L-glutamate + Ornithine  (cytosol)
   Genes: argJ or SLINC_RS28100

3. Phenylacetate-CoA ligase (indoleacetate) (PACCOAL3)
   ATP + Coenzyme A + Indole 3 acetate → AMP + Diphosphate + S-2-(indol-3-yl)acetyl-CoA  (cytosol)
   Genes: SLINC_RS29115 or SLINC_RS44930